Transport, extracellular in Bacillus fordii DSM 16014 (part 1 of 2)
Subsystem of AGORA2 Bacillus fordii DSM 16014, a genome-scale metabolic model of Bacillus fordii DSM 16014, version 2.01. It holds 178 reactions and 204 genes.

1. 1,2 diacylglycerol transport (extracellular to cytoplasm, n-C18:0)
   1,2-Diacyl-sn-glycerol (dioctadecanoyl, n-C18:0) [extracellular space] → 1,2-Diacyl-sn-glycerol (dioctadecanoyl, n-C18:0) [cytosol]

2. meso-2,6-Diaminoheptanedioate transport via proton symport, reversible
   meso-2,6-Diaminoheptanedioate [extracellular space] + H+ [extracellular space] ⇌ meso-2,6-Diaminoheptanedioate [cytosol] + H+ [cytosol]

3. 3-Hydroxyphenylacetate transport in via proton symport reversible
   3-Hydroxyphenylacetate [extracellular space] + H+ [extracellular space] ⇌ 3-Hydroxyphenylacetate [cytosol] + H+ [cytosol]

4. (3,4-dihydroxyphenyl)acetate transport in via proton symport reversible
   (3,4-dihydroxyphenyl)acetate [extracellular space] + H+ [extracellular space] ⇌ (3,4-dihydroxyphenyl)acetate [cytosol] + H+ [cytosol]

5. 3-Methyl-2-oxopentanoate transport via proton symport reversible
   3-methyl-2-oxopentanoate [extracellular space] + H+ [extracellular space] ⇌ 3-methyl-2-oxopentanoate [cytosol] + H+ [cytosol]

6. 4-aminobenzoic acid transport via proton symport
   4-Aminobenzoate [extracellular space] + H+ [extracellular space] → 4-Aminobenzoate [cytosol] + H+ [cytosol]

7. 4-Hydroxybenzoate transport via proton symport
   4-hydroxybenzoate [extracellular space] + H+ [extracellular space] ⇌ 4-hydroxybenzoate [cytosol] + H+ [cytosol]

8. 5-Fluorouracil transport via Faciliated Diffusion
   5-Fluorouracil [extracellular space] ⇌ 5-Fluorouracil [cytosol]

9. Acetoacetate Transport via Proton Symport
   Acetoacetate [extracellular space] + H+ [extracellular space] ⇌ Acetoacetate [cytosol] + H+ [cytosol]
   Genes: g.29556.CDS.2274 or g.29556.CDS.1892

10. N-acetylglucosamine transport via proton symport irreversible
   N-acetyl-D-glucosamine [extracellular space] + H+ [extracellular space] → N-acetyl-D-glucosamine [cytosol] + H+ [cytosol]

11. N-Acetyl-D-glucosamine transport via PEP:Pyr PTS, EC 2.7.1.69
   N-acetyl-D-glucosamine [extracellular space] + Phosphoenolpyruvate [cytosol] → N-acetyl-D-glucosamine 6-phosphate(2-) [cytosol] + Pyruvate [cytosol]
   Genes: unknown genes and g.29556.CDS.3502 and g.29556.CDS.3125

12. acetate transporter
   Acetate [extracellular space] ⇌ Acetate [cytosol]

13. Adenosylcobalamin transport via ABC system
   Adenosylcobalamin [extracellular space] + ATP [cytosol] + H2O [cytosol] → Adenosylcobalamin [cytosol] + ADP [cytosol] + H+ [cytosol] + phosphate [cytosol]
   Genes: 1121090.3.1811_55.peg or 1121090.3.914_55.peg or 1121090.3.915_56.peg or 1121090.3.916_54.peg

14. 2-oxoglutarate reversible transport via symport
   2-Oxoglutarate [extracellular space] + H+ [extracellular space] ⇌ 2-Oxoglutarate [cytosol] + H+ [cytosol]

15. L-alanyl-L-aspartate transport via ABC system
   L-alanyl-L-aspartate [extracellular space] + ATP [cytosol] + H2O [cytosol] → ADP [cytosol] + L-alanyl-L-aspartate [cytosol] + H+ [cytosol] + phosphate [cytosol]
   Genes: (g.29556.CDS.1201 or g.29556.CDS.1227 or g.29556.CDS.2979 or g.29556.CDS.3265 or g.29556.CDS.2727 or g.29556.CDS.1199) or (g.29556.CDS.1143 or g.29556.CDS.3556) or (g.29556.CDS.1128 or g.29556.CDS.1925 or g.29556.CDS.2744 or g.29556.CDS.1788 or g.29556.CDS.3834 or g.29556.CDS.3723) or (g.29556.CDS.2867 or g.29556.CDS.1590) or (g.29556.CDS.3753 or g.29556.CDS.1034 or g.29556.CDS.1407)

16. L-alanyl-L-glutamine transport via ABC system
   L-alanyl-L-glutamine [extracellular space] + ATP [cytosol] + H2O [cytosol] → ADP [cytosol] + L-alanyl-L-glutamine [cytosol] + H+ [cytosol] + phosphate [cytosol]
   Genes: (g.29556.CDS.1199 or g.29556.CDS.3265 or g.29556.CDS.2727 or g.29556.CDS.2979 or g.29556.CDS.1201 or g.29556.CDS.1227) or (g.29556.CDS.1143 or g.29556.CDS.3556) or (g.29556.CDS.3834 or g.29556.CDS.3723 or g.29556.CDS.2744 or g.29556.CDS.1788 or g.29556.CDS.1925 or g.29556.CDS.1128) or (g.29556.CDS.1590 or g.29556.CDS.2867) or (g.29556.CDS.1034 or g.29556.CDS.3753 or g.29556.CDS.1407)

17. L-alanyl-L-glutamate transport via ABC system
   L-alanyl-L-glutamate [extracellular space] + ATP [cytosol] + H2O [cytosol] → ADP [cytosol] + L-alanyl-L-glutamate [cytosol] + H+ [cytosol] + phosphate [cytosol]
   Genes: (g.29556.CDS.2727 or g.29556.CDS.3265 or g.29556.CDS.1199 or g.29556.CDS.1227 or g.29556.CDS.1201 or g.29556.CDS.2979) or (g.29556.CDS.3556 or g.29556.CDS.1143) or (g.29556.CDS.1925 or g.29556.CDS.1128 or g.29556.CDS.2744 or g.29556.CDS.1788 or g.29556.CDS.3723 or g.29556.CDS.3834) or (g.29556.CDS.2867 or g.29556.CDS.1590) or (g.29556.CDS.3753 or g.29556.CDS.1034 or g.29556.CDS.1407)

18. L-alanylglycine transport via ABC system
   L-alanylglycine [extracellular space] + ATP [cytosol] + H2O [cytosol] → ADP [cytosol] + L-alanylglycine [cytosol] + H+ [cytosol] + phosphate [cytosol]
   Genes: (g.29556.CDS.1199 or g.29556.CDS.3265 or g.29556.CDS.2727 or g.29556.CDS.2979 or g.29556.CDS.1201 or g.29556.CDS.1227) or (g.29556.CDS.3556 or g.29556.CDS.1143) or (g.29556.CDS.3834 or g.29556.CDS.3723 or g.29556.CDS.1925 or g.29556.CDS.1128 or g.29556.CDS.2744 or g.29556.CDS.1788) or (g.29556.CDS.1590 or g.29556.CDS.2867) or (g.29556.CDS.1407 or g.29556.CDS.1034 or g.29556.CDS.3753)

19. L-alanyl-L-histidine transport via ABC system
   L-alanyl-L-histidine [extracellular space] + ATP [cytosol] + H2O [cytosol] → ADP [cytosol] + L-alanyl-L-histidine [cytosol] + H+ [cytosol] + phosphate [cytosol]
   Genes: (g.29556.CDS.2727 or g.29556.CDS.3265 or g.29556.CDS.1199 or g.29556.CDS.1227 or g.29556.CDS.1201 or g.29556.CDS.2979) or (g.29556.CDS.3556 or g.29556.CDS.1143) or (g.29556.CDS.1925 or g.29556.CDS.1128 or g.29556.CDS.2744 or g.29556.CDS.1788 or g.29556.CDS.3723 or g.29556.CDS.3834) or (g.29556.CDS.1590 or g.29556.CDS.2867) or (g.29556.CDS.3753 or g.29556.CDS.1034 or g.29556.CDS.1407)

20. L-alanyl-L-leucine transport via ABC system
   L-alanyl-L-leucine [extracellular space] + ATP [cytosol] + H2O [cytosol] → ADP [cytosol] + L-alanyl-L-leucine [cytosol] + H+ [cytosol] + phosphate [cytosol]
   Genes: (g.29556.CDS.2727 or g.29556.CDS.3265 or g.29556.CDS.1199 or g.29556.CDS.1227 or g.29556.CDS.1201 or g.29556.CDS.2979) or (g.29556.CDS.3556 or g.29556.CDS.1143) or (g.29556.CDS.1925 or g.29556.CDS.1128 or g.29556.CDS.1788 or g.29556.CDS.2744 or g.29556.CDS.3723 or g.29556.CDS.3834) or (g.29556.CDS.1590 or g.29556.CDS.2867) or (g.29556.CDS.1407 or g.29556.CDS.3753 or g.29556.CDS.1034)

21. Transport of Alanine via Pat4
   L-alanine [extracellular space] ⇌ L-alanine [cytosol]
   Genes: 1121090.3.2858.peg

22. L-alanyl-L-threonine transport via ABC system
   L-alanyl-L-threonine [extracellular space] + ATP [cytosol] + H2O [cytosol] → ADP [cytosol] + L-alanyl-L-threonine [cytosol] + H+ [cytosol] + phosphate [cytosol]
   Genes: (g.29556.CDS.1227 or g.29556.CDS.1201 or g.29556.CDS.2979 or g.29556.CDS.2727 or g.29556.CDS.3265 or g.29556.CDS.1199) or (g.29556.CDS.3556 or g.29556.CDS.1143) or (g.29556.CDS.1925 or g.29556.CDS.1128 or g.29556.CDS.2744 or g.29556.CDS.1788 or g.29556.CDS.3723 or g.29556.CDS.3834) or (g.29556.CDS.2867 or g.29556.CDS.1590) or (g.29556.CDS.1407 or g.29556.CDS.3753 or g.29556.CDS.1034)

23. Alanine-Sodium Symporter
   L-alanine [extracellular space] + Sodium [extracellular space] → L-alanine [cytosol] + Sodium [cytosol]
   Genes: g.29556.CDS.2880 or g.29556.CDS.2446

24. Allatoin transport in via proton symport
   Allantoin [extracellular space] + H+ [extracellular space] ⇌ Allantoin [cytosol] + H+ [cytosol]
   Genes: g.29556.CDS.2705 or g.29556.CDS.1356

25. arbutin transport via PEP:Pyr PTS
   Arbutin [extracellular space] + Phosphoenolpyruvate [cytosol] → Arbutin 6-phosphate [cytosol] + Pyruvate [cytosol]
   Genes: unknown genes and g.29556.CDS.3502 and unknown gene and g.29556.CDS.3125

26. L-arabinose transport via ABC system, EC 3.6.3.17
   L-arabinose [extracellular space] + ATP [cytosol] + H2O [cytosol] → ADP [cytosol] + L-arabinose [cytosol] + H+ [cytosol] + phosphate [cytosol]
   Genes: g.29556.CDS.3079

27. L arginine transport in via proton symport
   L-arginine [extracellular space] + H+ [extracellular space] → L-arginine [cytosol] + H+ [cytosol]
   Genes: g.29556.CDS.902

28. arsenobetaine transport in via ABC system
   Arsenobetaine [extracellular space] + ATP [cytosol] + H2O [cytosol] → ADP [cytosol] + Arsenobetaine [cytosol] + H+ [cytosol] + phosphate [cytosol]
   Genes: g.29556.CDS.2725 and unknown genes

29. arsenobetaine transport in via proton symport
   Arsenobetaine [extracellular space] + H+ [extracellular space] ⇌ Arsenobetaine [cytosol] + H+ [cytosol]
   Genes: g.29556.CDS.1536 or g.29556.CDS.1930 or g.29556.CDS.624 or g.29556.CDS.1684 or g.29556.CDS.1947 or g.29556.CDS.1202 or g.29556.CDS.2282

30. arsenite transport via diffusion
   arsenite [extracellular space] ⇌ arsenite [cytosol]
   Genes: g.29556.CDS.1109

31. Arsenate transport via permease
   arsenate [extracellular space] ⇌ arsenate [cytosol]
   Genes: g.29556.CDS.1109

32. Biotin transport via ABC system
   ATP [cytosol] + Biotin [extracellular space] + H2O [cytosol] → ADP [cytosol] + Biotin [cytosol] + H+ [cytosol] + phosphate [cytosol]
   Genes: 1121090.3.1608_16.peg or 1121090.3.1819_16.peg

33. butanesulfonate transport via ABC system
   ATP [cytosol] + butanesulfonate [extracellular space] + H2O [cytosol] → ADP [cytosol] + butanesulfonate [cytosol] + H+ [cytosol] + phosphate [cytosol]
   Genes: unknown genes and g.29556.CDS.2534

34. Butyrate transport via proton symport
   Butyrate [extracellular space] + H+ [extracellular space] → Butyrate [cytosol] + H+ [cytosol]
   Genes: g.29556.CDS.1892 or g.29556.CDS.2274

35. Calcium transport via proton antiport, irreversible
   calcium(2+) [extracellular space] + H+ [cytosol] → calcium(2+) [cytosol] + H+ [extracellular space]
   Genes: g.29556.CDS.3944

36. Cob(1)alamin transport via ABC system, EC 3.6.3.33
   ATP [cytosol] + Cob(I)alamin [extracellular space] + H2O [cytosol] → ADP [cytosol] + Cob(I)alamin [cytosol] + H+ [cytosol] + phosphate [cytosol]
   Genes: (g.29556.CDS.1642 or g.29556.CDS.519) and g.29556.CDS.212 and unknown gene and g.29556.CDS.40

37. Cob(II)alamin transport via ABC system
   ATP [cytosol] + Cob(II)alamin [extracellular space] + H2O [cytosol] → ADP [cytosol] + Cob(II)alamin [cytosol] + H+ [cytosol] + phosphate [cytosol]
   Genes: g.29556.CDS.40 and g.29556.CDS.212 and (g.29556.CDS.1642 or g.29556.CDS.519)

38. cadmium transport out via ABC system, EC 3.6.3.3, 3.6.3.46
   ATP [cytosol] + Cadmium [cytosol] + H2O [cytosol] → ADP [cytosol] + Cadmium [extracellular space] + H+ [cytosol] + phosphate [cytosol]
   Genes: g.29556.CDS.4267 or g.29556.CDS.2840 or g.29556.CDS.4045

39. cadmium transport out via antiport, reversible
   Cadmium [cytosol] + H+ [extracellular space] + potassium [extracellular space] ⇌ Cadmium [extracellular space] + H+ [cytosol] + potassium [cytosol]
   Genes: g.29556.CDS.1620

40. potassium transport via uniport reversible (facilitated diffusion)
   potassium [extracellular space] ⇌ potassium [cytosol]

41. potassium proton antiporter irreversible
   H+ [extracellular space] + potassium [cytosol] → H+ [cytosol] + potassium [extracellular space]
   Genes: g.29556.CDS.4487 or (g.29556.CDS.4401 or g.29556.CDS.2646)

42. Zinc transport out via antiport
   H+ [extracellular space] + potassium [extracellular space] + Zinc [cytosol] ⇌ H+ [cytosol] + potassium [cytosol] + Zinc [extracellular space]
   Genes: g.29556.CDS.1620

43. zinc transport via ABC system, EC 3.6.3.5
   ATP [cytosol] + H2O [cytosol] + Zinc [extracellular space] → ADP [cytosol] + H+ [cytosol] + phosphate [cytosol] + Zinc [cytosol]
   Genes: (g.29556.CDS.3162 or g.29556.CDS.3229) and (g.29556.CDS.3333 or g.29556.CDS.3358) and g.29556.CDS.3960

44. L-cysteinylglycine transport via ABC system
   ATP [cytosol] + L-cysteinylglycine [extracellular space] + H2O [cytosol] → ADP [cytosol] + L-cysteinylglycine [cytosol] + H+ [cytosol] + phosphate [cytosol]
   Genes: (g.29556.CDS.1227 or g.29556.CDS.1201 or g.29556.CDS.2979 or g.29556.CDS.2727 or g.29556.CDS.3265 or g.29556.CDS.1199) or (g.29556.CDS.1143 or g.29556.CDS.3556) or (g.29556.CDS.3834 or g.29556.CDS.3723 or g.29556.CDS.2744 or g.29556.CDS.1788 or g.29556.CDS.1925 or g.29556.CDS.1128) or (g.29556.CDS.1590 or g.29556.CDS.2867) or (g.29556.CDS.1407 or g.29556.CDS.3753 or g.29556.CDS.1034)

45. choline transport via proton symport, reversible
   Choline [extracellular space] + H+ [extracellular space] ⇌ Choline [cytosol] + H+ [cytosol]
   Genes: g.29556.CDS.961 or g.29556.CDS.2431

46. citrate-Mg transport in via proton symport
   Citrate-Mg [extracellular space] + H+ [extracellular space] → Citrate-Mg [cytosol] + H+ [cytosol]
   Genes: g.29556.CDS.2828

47. CO2 Transporter via Diffusion
   CO2 [extracellular space] ⇌ CO2 [cytosol]

48. cobalt transport in/out via permease (no H+)
   Co2+ [cytosol] ⇌ Co2+ [extracellular space]
   Genes: g.29556.CDS.4422

49. chromate transport out via proton antiport
   chromate [cytosol] + H+ [extracellular space] ⇌ chromate [extracellular space] + H+ [cytosol]
   Genes: g.29556.CDS.1247 or g.29556.CDS.1409 or g.29556.CDS.1006 or g.29556.CDS.1281

50. cytosine transport in via proton symport
   cytosine [extracellular space] + H+ [extracellular space] → cytosine [cytosol] + H+ [cytosol]
   Genes: (unknown gene and g.29556.CDS.1838) or (g.29556.CDS.2705 or g.29556.CDS.1356)

51. Crotono-betaine ABC transport
   ATP [cytosol] + crotonobetaine [extracellular space] + H2O [cytosol] → ADP [cytosol] + crotonobetaine [cytosol] + H+ [cytosol] + phosphate [cytosol]
   Genes: unknown gene and g.29556.CDS.2725 and unknown gene

52. D-Alanine Transport via Proton Symport
   D-alanine [extracellular space] + H+ [extracellular space] ⇌ D-alanine [cytosol] + H+ [cytosol]
   Genes: g.29556.CDS.2214 or (g.29556.CDS.2214 and unknown gene)

53. Gemcitabine (2,2-difluorodeoxycytidine) Purine nucleoside ABC transporter
   ATP [cytosol] + Gemcitabine [extracellular space] + H2O [cytosol] → ADP [cytosol] + Gemcitabine [cytosol] + H+ [cytosol] + phosphate [cytosol]

54. 2,2-Difluorodeoxyuridine export
   2,2-Difluorodeoxyuridine [cytosol] → 2,2-Difluorodeoxyuridine [extracellular space]

55. 5,6-Dihydro 5-Fluoro Uracil Transport via Faciliated Diffusion
   5,6-Dihydro-5-fluorouracil [extracellular space] ⇌ 5,6-Dihydro-5-fluorouracil [cytosol]

56. Deoxyribose transport via ABC system
   ATP [cytosol] + 2-deoxy-D-ribose [extracellular space] + H2O [cytosol] → ADP [cytosol] + 2-deoxy-D-ribose [cytosol] + H+ [cytosol] + phosphate [cytosol]
   Genes: g.29556.CDS.2958 and unknown genes and g.29556.CDS.2853

57. d_Serine transport via proton symport
   H+ [extracellular space] + D-serine [extracellular space] ⇌ H+ [cytosol] + D-serine [cytosol]
   Genes: g.29556.CDS.2214

58. D-Lactate Transport via Proton Symport
   H+ [extracellular space] + D-lactate [extracellular space] ⇌ H+ [cytosol] + D-lactate [cytosol]

59. Ethanolamine transport in via proton symport
   Ethanolamine [extracellular space] + H+ [extracellular space] → Ethanolamine [cytosol] + H+ [cytosol]

60. ethanesulfonate transport via ABC system
   ATP [cytosol] + ethanesulfonate [extracellular space] + H2O [cytosol] → ADP [cytosol] + ethanesulfonate [cytosol] + H+ [cytosol] + phosphate [cytosol]
   Genes: unknown genes and g.29556.CDS.2534

61. 5-fluorocytosine transport via Faciliated Diffusion
   5-Fluorocytosine [extracellular space] ⇌ 5-Fluorocytosine [cytosol]
   Genes: 1121090.3.1551.peg

62. iron (III) transport via ABC system, EC 3.6.3.30
   ATP [cytosol] + Fe3+ [extracellular space] + H2O [cytosol] → ADP [cytosol] + Fe3+ [cytosol] + H+ [cytosol] + phosphate [cytosol]

63. Folate Transport by ABCa11
   ATP [cytosol] + Folate [cytosol] + H2O [cytosol] → ADP [cytosol] + Folate [extracellular space] + H+ [cytosol] + phosphate [cytosol]
   Genes: 1121090.3.143_26.peg or 1121090.3.144_27.peg or 1121090.3.145_27.peg

64. D-fructose transport via PEP:Pyr PTS
   D-Fructose [extracellular space] + Phosphoenolpyruvate [cytosol] → D-Fructose 1-phosphate [cytosol] + Pyruvate [cytosol]
   Genes: unknown gene and g.29556.CDS.3125 and unknown genes and g.29556.CDS.3502

65. fumarate reversible transport via symport
   Fumarate [extracellular space] + H+ [extracellular space] ⇌ Fumarate [cytosol] + H+ [cytosol]
   Genes: g.29556.CDS.2868 or g.29556.CDS.158 or g.29556.CDS.3987

66. Galactitol transport via PEP:Pyr PTS
   galactitol [extracellular space] + Phosphoenolpyruvate [cytosol] → Galactitol 1-phosphate [cytosol] + Pyruvate [cytosol]
   Genes: g.29556.CDS.3412 and g.29556.CDS.3585 and g.29556.CDS.3502 and g.29556.CDS.3062 and g.29556.CDS.3125

67. galacturonate transport in via proton symport
   D-Galacturonate [cytosol] + H+ [cytosol] ⇌ D-Galacturonate [extracellular space] + H+ [extracellular space]

68. D-glucosamine transport via PEP:Pyr PTS
   D-Glucosamine [extracellular space] + Phosphoenolpyruvate [cytosol] → D-Glucosamine 6-phosphate [cytosol] + Pyruvate [cytosol]
   Genes: g.29556.CDS.3125 and g.29556.CDS.3502

69. gbbtn[c] ABC transport
   ATP [cytosol] + gamma-butyrobetaine [extracellular space] + H2O [cytosol] → ADP [cytosol] + gamma-butyrobetaine [cytosol] + H+ [cytosol] + phosphate [cytosol]
   Genes: unknown gene and g.29556.CDS.2725 and unknown gene

70. Glycoaldehydye reversible transport
   glycolaldehyde [extracellular space] ⇌ glycolaldehyde [cytosol]

71. glucuronate transport in via proton symport
   D-glucuronate [extracellular space] + H+ [extracellular space] ⇌ D-glucuronate [cytosol] + H+ [cytosol]

72. D-glucose transport via ABC system, EC 3.6.3.17
   ATP [cytosol] + D-glucose [extracellular space] + H2O [cytosol] → ADP [cytosol] + D-glucose [cytosol] + H+ [cytosol] + phosphate [cytosol]
   Genes: g.29556.CDS.3079

73. D-glucose transport via PEP:Pyr PTS
   D-glucose [extracellular space] + Phosphoenolpyruvate [cytosol] → D-Glucose 6-phosphate [cytosol] + Pyruvate [cytosol]
   Genes: g.29556.CDS.3502 and unknown gene and g.29556.CDS.3125 and unknown genes

74. L-glutamate transport via proton symport, reversible
   L-glutamate [extracellular space] + H+ [extracellular space] ⇌ L-glutamate [cytosol] + H+ [cytosol]
   Genes: g.29556.CDS.3292 or g.29556.CDS.1355 or g.29556.CDS.896 or g.29556.CDS.59 or g.29556.CDS.1710

75. Glycyl-L-asparagine transport via ABC system
   ATP [cytosol] + Glycyl-L-asparagine [extracellular space] + H2O [cytosol] → ADP [cytosol] + Glycyl-L-asparagine [cytosol] + H+ [cytosol] + phosphate [cytosol]
   Genes: (g.29556.CDS.1199 or g.29556.CDS.3265 or g.29556.CDS.2727 or g.29556.CDS.2979 or g.29556.CDS.1201 or g.29556.CDS.1227) or (g.29556.CDS.3556 or g.29556.CDS.1143) or (g.29556.CDS.3834 or g.29556.CDS.3723 or g.29556.CDS.1128 or g.29556.CDS.1925 or g.29556.CDS.2744 or g.29556.CDS.1788) or (g.29556.CDS.1590 or g.29556.CDS.2867) or (g.29556.CDS.1407 or g.29556.CDS.3753 or g.29556.CDS.1034)

76. Glycyl-L-aspartate transport via ABC system
   ATP [cytosol] + Glycyl-L-aspartate [extracellular space] + H2O [cytosol] → ADP [cytosol] + Glycyl-L-aspartate [cytosol] + H+ [cytosol] + phosphate [cytosol]
   Genes: (g.29556.CDS.2727 or g.29556.CDS.3265 or g.29556.CDS.1199 or g.29556.CDS.1227 or g.29556.CDS.1201 or g.29556.CDS.2979) or (g.29556.CDS.1143 or g.29556.CDS.3556) or (g.29556.CDS.3834 or g.29556.CDS.3723 or g.29556.CDS.2744 or g.29556.CDS.1788 or g.29556.CDS.1128 or g.29556.CDS.1925) or (g.29556.CDS.1590 or g.29556.CDS.2867) or (g.29556.CDS.1407 or g.29556.CDS.1034 or g.29556.CDS.3753)

77. Glycine betaine transport via ABC system
   ATP [cytosol] + glycine betaine [extracellular space] + H2O [cytosol] → ADP [cytosol] + glycine betaine [cytosol] + H+ [cytosol] + phosphate [cytosol]
   Genes: (unknown gene and g.29556.CDS.2725 and unknown gene) or g.29556.CDS.2876 or g.29556.CDS.2648 or g.29556.CDS.2725

78. Glycine betaine transport via proton symport, reversible
   glycine betaine [extracellular space] + H+ [extracellular space] ⇌ glycine betaine [cytosol] + H+ [cytosol]
   Genes: g.29556.CDS.624 or g.29556.CDS.1930 or g.29556.CDS.1536 or g.29556.CDS.1684 or g.29556.CDS.1947 or g.29556.CDS.1202 or g.29556.CDS.2282

79. sn-Glycerol 3-phosphate transport via ABC system, EC 3.6.3.20
   ATP [cytosol] + Glycerol 3-phosphate [extracellular space] + H2O [cytosol] → ADP [cytosol] + Glycerol 3-phosphate [cytosol] + H+ [cytosol] + phosphate [cytosol]
   Genes: g.29556.CDS.3963

80. Gly-Cys ABC transporter
   ATP [cytosol] + Gly-Cys [extracellular space] + H2O [cytosol] → ADP [cytosol] + Gly-Cys [cytosol] + H+ [cytosol] + phosphate [cytosol]
   Genes: (g.29556.CDS.1227 or g.29556.CDS.1201 or g.29556.CDS.2979 or g.29556.CDS.2727 or g.29556.CDS.3265 or g.29556.CDS.1199) or (g.29556.CDS.3556 or g.29556.CDS.1143) or (g.29556.CDS.1128 or g.29556.CDS.1925 or g.29556.CDS.2744 or g.29556.CDS.1788 or g.29556.CDS.3723 or g.29556.CDS.3834) or (g.29556.CDS.2867 or g.29556.CDS.1590) or (g.29556.CDS.3753 or g.29556.CDS.1034 or g.29556.CDS.1407)

81. Glycyl-L-glutamine transport via ABC system
   ATP [cytosol] + Glycyl-L-glutamine [extracellular space] + H2O [cytosol] → ADP [cytosol] + Glycyl-L-glutamine [cytosol] + H+ [cytosol] + phosphate [cytosol]
   Genes: (g.29556.CDS.2979 or g.29556.CDS.1201 or g.29556.CDS.1227 or g.29556.CDS.1199 or g.29556.CDS.3265 or g.29556.CDS.2727) or (g.29556.CDS.1143 or g.29556.CDS.3556) or (g.29556.CDS.3723 or g.29556.CDS.3834 or g.29556.CDS.1925 or g.29556.CDS.1128 or g.29556.CDS.2744 or g.29556.CDS.1788) or (g.29556.CDS.1590 or g.29556.CDS.2867) or (g.29556.CDS.1034 or g.29556.CDS.3753 or g.29556.CDS.1407)

82. Glycyl-L-glutamate transport via ABC system
   ATP [cytosol] + Glycyl-L-glutamate [extracellular space] + H2O [cytosol] → ADP [cytosol] + Glycyl-L-glutamate [cytosol] + H+ [cytosol] + phosphate [cytosol]
   Genes: (g.29556.CDS.1199 or g.29556.CDS.3265 or g.29556.CDS.2727 or g.29556.CDS.2979 or g.29556.CDS.1201 or g.29556.CDS.1227) or (g.29556.CDS.1143 or g.29556.CDS.3556) or (g.29556.CDS.3834 or g.29556.CDS.3723 or g.29556.CDS.2744 or g.29556.CDS.1788 or g.29556.CDS.1925 or g.29556.CDS.1128) or (g.29556.CDS.1590 or g.29556.CDS.2867) or (g.29556.CDS.1034 or g.29556.CDS.3753 or g.29556.CDS.1407)

83. Transport of Glycylleucine by the Apical Pept1 Amino Acid Transporters
   Glycylleucine [extracellular space] + H+ [extracellular space] → Glycylleucine [cytosol] + H+ [cytosol]
   Genes: (g.29556.CDS.1227 or g.29556.CDS.1201 or g.29556.CDS.2979 or g.29556.CDS.2727 or g.29556.CDS.3265 or g.29556.CDS.1199) or (g.29556.CDS.3556 or g.29556.CDS.1143) or (g.29556.CDS.3723 or g.29556.CDS.3834 or g.29556.CDS.1788 or g.29556.CDS.2744 or g.29556.CDS.1925 or g.29556.CDS.1128) or (g.29556.CDS.2867 or g.29556.CDS.1590) or (g.29556.CDS.1407 or g.29556.CDS.1034 or g.29556.CDS.3753)

84. Glycyl-L-methionine transport via ABC system
   ATP [cytosol] + Glycyl-L-methionine [extracellular space] + H2O [cytosol] → ADP [cytosol] + Glycyl-L-methionine [cytosol] + H+ [cytosol] + phosphate [cytosol]
   Genes: (g.29556.CDS.2979 or g.29556.CDS.1201 or g.29556.CDS.1227 or g.29556.CDS.1199 or g.29556.CDS.3265 or g.29556.CDS.2727) or (g.29556.CDS.3556 or g.29556.CDS.1143) or (g.29556.CDS.2744 or g.29556.CDS.1788 or g.29556.CDS.1925 or g.29556.CDS.1128 or g.29556.CDS.3723 or g.29556.CDS.3834) or (g.29556.CDS.2867 or g.29556.CDS.1590) or (g.29556.CDS.3753 or g.29556.CDS.1034 or g.29556.CDS.1407)

85. Glycyl-L-phenylalanine transport via ABC system
   ATP [cytosol] + Glycylphenylalanine [extracellular space] + H2O [cytosol] → ADP [cytosol] + Glycylphenylalanine [cytosol] + H+ [cytosol] + phosphate [cytosol]
   Genes: (g.29556.CDS.3265 or g.29556.CDS.2727 or g.29556.CDS.1199 or g.29556.CDS.1201 or g.29556.CDS.1227 or g.29556.CDS.2979) or (g.29556.CDS.1143 or g.29556.CDS.3556) or (g.29556.CDS.1925 or g.29556.CDS.1128 or g.29556.CDS.2744 or g.29556.CDS.1788 or g.29556.CDS.3723 or g.29556.CDS.3834) or (g.29556.CDS.1590 or g.29556.CDS.2867) or (g.29556.CDS.1034 or g.29556.CDS.3753 or g.29556.CDS.1407)